# Base excision repair - Sodalis ligni
KEGG pathway slig03410
Organism: Sodalis ligni (Prokaryotes > Bacteria > Enterobacteria > Sodalis)
Genes are placed on KEGG's reference pathway by orthology. The organism may not use every step.
Class: Genetic Information Processing > Replication and repair

Base excision repair (BER) is the predominant DNA damage repair pathway for the processing of small base lesions, derived from oxidation and alkylation damages. BER is normally defined as DNA repair initiated by lesion-specific DNA glycosylases and completed by either of the two sub-pathways: short-patch BER where only one nucleotide is replaced and long-patch BER where 2-13 nucleotides are replaced. Each sub-pathway of BER relies on the formation of protein complexes that assemble at the site of the DNA lesion and facilitate repair in a coordinated fashion. This process of complex formation appears to provide an increase in specificity and efficiency to the BER pathway, thereby facilitating the maintenance of genome integrity by preventing the accumulation of highly toxic repair intermediates.

Genes
- nth (GTU79_14410): endonuclease III [K10773; EC 3.2.2.-, 4.2.99.18]
- mutY (GTU79_04130): A/G-specific adenine glycosylase [K03575; EC 3.2.2.31]
- mutM (GTU79_28840): bifunctional DNA-formamidopyrimidine glycosylase/DNA-(apurinic or apyrimidinic site) lyase [K10563; EC 3.2.2.23, 4.2.99.18]
- nei (GTU79_27475): endonuclease VIII [K05522; EC 3.2.2.-, 4.2.99.18]
- GTU79_18130: DNA-3-methyladenine glycosylase 2 family protein [K01247; EC 3.2.2.21]
- GTU79_20565: DNA-3-methyladenine glycosylase I [K01246; EC 3.2.2.20]
- xthA (GTU79_15685): exodeoxyribonuclease III [K01142; EC 3.1.11.2]
- polA (GTU79_29445): DNA polymerase I [K02335; EC 2.7.7.7]
- recJ (GTU79_04495): single-stranded-DNA-specific exonuclease RecJ [K07462; EC 3.1.-.-]
- ligA (GTU79_20095): NAD-dependent DNA ligase LigA [K01972; EC 6.5.1.2]
